MapMan bin: Nucleotide metabolism > pyrimidines > de novo biosynthesis > carbamoyl phosphate synthetase heterodimer
Species: Actinidia chinensis
Database: MapMan bin assignment (PLAZA 5.0)
Identifier: 6.2.1.1
Parent bin: Nucleotide metabolism > pyrimidines > de novo biosynthesis
Child terms with annotated genes: Nucleotide metabolism > pyrimidines > de novo biosynthesis > carbamoyl phosphate synthetase heterodimer > large subunit (2); Nucleotide metabolism > pyrimidines > de novo biosynthesis > carbamoyl phosphate synthetase heterodimer > small subunit (2)

Nucleotide metabolism > pyrimidines > de novo biosynthesis > carbamoyl phosphate synthetase heterodimer > large subunit (2):
Actinidia03749, Actinidia24075

Nucleotide metabolism > pyrimidines > de novo biosynthesis > carbamoyl phosphate synthetase heterodimer > small subunit (2):
Actinidia06664, Actinidia09819
